A KEGG organism pathway
Organism: Corynebacterium efficiens (Prokaryotes > Bacteria > Actinomycetota > Corynebacterium)
Projected from a reference pathway through KEGG orthologs, so not all of it need apply to this organism.

Genes:
- CE0289: putative endonuclease III [K10773; EC 3.2.2.-, 4.2.99.18]
- CE1436: putative uracil-DNA glycosylase [K03648; EC 3.2.2.27]
- CE2528: conserved hypothetical protein [K03575; EC 3.2.2.31]
- CE0119: putative 3-methylpurine DNA glycosylase [K03652; EC 3.2.2.21]
- CE1975: putative DNA-formamidopyrimidine glycosylase [K10563; EC 3.2.2.23, 4.2.99.18]
- CE2834: putative DNA-formamidopyrimidine glycosylase [K10563; EC 3.2.2.23, 4.2.99.18]
- CE0922: putative endonuclease [K05522; EC 3.2.2.-, 4.2.99.18]
- CE0144: putative DNA-3-methyladenine glycosidase [K01246; EC 3.2.2.20]
- CE2657: putative 3-methyladenine-DNA glycosylase [K01246; EC 3.2.2.20]
- CE0689: putative exodeoxyribonuclease [K01142; EC 3.1.11.2]
- CE2579: putative exodeoxyribonuclease III [K01142; EC 3.1.11.2]
- CE1455: putative DNA polymerase I [K02335; EC 2.7.7.7]
- CE1339: putative DNA ligase [K01972; EC 6.5.1.2]

This pathway is Base excision repair - Corynebacterium efficiens.
KEGG pathway cef03410
Class: Genetic Information Processing > Replication and repair

Base excision repair (BER) is the predominant DNA damage repair pathway for the processing of small base lesions, derived from oxidation and alkylation damages. BER is normally defined as DNA repair initiated by lesion-specific DNA glycosylases and completed by either of the two sub-pathways: short-patch BER where only one nucleotide is replaced and long-patch BER where 2-13 nucleotides are replaced. Each sub-pathway of BER relies on the formation of protein complexes that assemble at the site of the DNA lesion and facilitate repair in a coordinated fashion. This process of complex formation appears to provide an increase in specificity and efficiency to the BER pathway, thereby facilitating the maintenance of genome integrity by preventing the accumulation of highly toxic repair intermediates.
